Arginine and proline metabolism in Marinomonas spartinae CECT 8886
Subsystem of EMBL GEMs Marinomonas spartinae CECT 8886, a genome-scale metabolic model of Marinomonas spartinae CECT 8886. It holds 33 reactions and 38 genes.
The model file names no subsystems; reactions are grouped by the subsystem or pathway that their identifiers have in BiGG, VMH, KEGG or MetaCyc, so a group may be only a fragment of its pathway.

1. Acetylornithine deacetylase (ACODA), EC 3.5.1.16
   N2-Acetyl-L-ornithine + H2O => Acetate + Ornithine  (cytosol)
   Genes: WP_067020053.1 or WP_083200934.1

2. Ornithine carbamoyltransferase (OCBT), EC 2.1.3.3
   Carbamoyl phosphate + Ornithine <=> L-Citrulline + H+ + Phosphate  (cytosol)
   Genes: WP_067017018.1

3. Argininosuccinate synthase (ARGSS), EC 6.3.4.5
   L-Aspartate + ATP + L-Citrulline => AMP + N(omega)-(L-Arginino)succinate + H+ + Diphosphate  (cytosol)
   Genes: WP_067019558.1

4. Argininosuccinate lyase (ARGSL), EC 4.3.2.1
   N(omega)-(L-Arginino)succinate <=> L-Arginine + Fumarate  (cytosol)
   Genes: WP_067017097.1

5. Arginine decarboxylase (ARGDC), EC 4.1.1.19
   L-Arginine + H+ => Agmatine + CO2  (cytosol)
   Genes: WP_067016232.1

6. Arginine succinyltransferase (AST), EC 2.3.1.109
   L-Arginine + Succinyl-CoA => CoA + H+ + N2-Succinyl-L-arginine  (cytosol)
   Genes: WP_067012875.1 or WP_067012877.1

7. Succinylarginine dihydrolase (SADH), EC 3.5.3.23
   2 H+ + 2 H2O + N2-Succinyl-L-arginine => CO2 + 2 Ammonium + N2-Succinyl-L-ornithine  (cytosol)
   Genes: WP_067012872.1 or WP_083200936.1

8. Succinylornithine transaminase (SOTA), EC 2.6.1.81
   2-Oxoglutarate + N2-Succinyl-L-ornithine => L-Glutamate + N2-Succinyl-L-glutamate 5-semialdehyde  (cytosol)
   Genes: WP_083200936.1

9. N-acetylglutamate synthase (ACGS), EC 2.3.1.1
   Acetyl-CoA + L-Glutamate => N-Acetyl-L-glutamate + CoA + H+  (cytosol)
   Genes: WP_067014891.1 or WP_067016722.1

10. Acetylglutamate kinase (ACGK), EC 2.7.2.8
   N-Acetyl-L-glutamate + ATP => N-Acetyl-L-glutamyl 5-phosphate + ADP  (cytosol)
   Genes: WP_067012576.1

11. N-acetyl-g-glutamyl-phosphate reductase (AGPR), EC 1.2.1.38
   N-Acetyl-L-glutamate 5-semialdehyde + NADP+ + Phosphate <=> N-Acetyl-L-glutamyl 5-phosphate + H+ + NADPH  (cytosol)
   Genes: WP_067016431.1

12. Acetylornithine transaminase (ACOTA), EC 2.6.1.11
   N2-Acetyl-L-ornithine + 2-Oxoglutarate <=> N-Acetyl-L-glutamate 5-semialdehyde + L-Glutamate  (cytosol)
   Genes: WP_083200936.1

13. N-acetylornithine deacetylase (NACODA)
   N-Acetyl-L-glutamate 5-semialdehyde + H2O => Acetate + L-Glutamate 5-semialdehyde  (cytosol)
   Genes: WP_067020053.1 or WP_083200934.1

14. L-glutamate 5-semialdehyde dehydratase (spontaneous) (G5SADs)
   L-Glutamate 5-semialdehyde => 1-Pyrroline-5-carboxylate + H+ + H2O  (cytosol)
   Genes: none (spontaneous)

15. 1-pyrroline-5-carboxylate dehydrogenase (P5CD), EC 1.5.1.12
   1-Pyrroline-5-carboxylate + 2 H2O + NAD+ => L-Glutamate + H+ + NADH  (cytosol)
   Genes: WP_067011683.1

16. Glutamate 5-kinase (GLU5K), EC 2.7.2.11
   ATP + L-Glutamate => ADP + L-Glutamate 5-phosphate  (cytosol)
   Genes: WP_067020008.1

17. Glutamate-5-semialdehyde dehydrogenase (G5SD), EC 1.2.1.41
   L-Glutamate 5-phosphate + H+ + NADPH => L-Glutamate 5-semialdehyde + NADP+ + Phosphate  (cytosol)
   Genes: WP_067016212.1

18. Pyrroline-5-carboxylate reductase (P5CR), EC 1.5.1.2
   1-Pyrroline-5-carboxylate + 2 H+ + NADPH => NADP+ + L-Proline  (cytosol)
   Genes: WP_067012519.1

19. Proline dehydrogenase (PROD2), EC 1.5.99.8
   FAD + L-Proline => 1-Pyrroline-5-carboxylate + FADH2 + H+  (cytosol)
   Genes: WP_067011683.1

20. Succinylglutamic semialdehyde dehydrogenase (SGSAD), EC 1.2.1.71
   H2O + NAD+ + N2-Succinyl-L-glutamate 5-semialdehyde => 2 H+ + NADH + N2-Succinyl-L-glutamate  (cytosol)
   Genes: WP_067012874.1

21. Succinylglutamate desuccinylase (SGDS), EC 3.5.1.96
   H2O + N2-Succinyl-L-glutamate => L-Glutamate + Succinate  (cytosol)
   Genes: WP_083200947.1

22. Ornithine cyclodeaminase (ORNCD), EC 4.3.1.12
   Ornithine => Ammonium + L-Proline  (cytosol)
   Genes: WP_067012743.1 or WP_067014294.1

23. Ornithine Decarboxylase (ORNDC), EC 4.1.1.17
   H+ + Ornithine => CO2 + Putrescine  (cytosol)
   Genes: WP_067017759.1

24. Putrescine Transaminase (PTRCTA), EC 2.6.1.82
   2-Oxoglutarate + Putrescine => 4-Aminobutanal + L-Glutamate  (cytosol)

25. Aminobutyraldehyde dehydrogenase (ABUTD), EC 1.2.1.3
   4-Aminobutanal + H2O + NAD+ => 4-Aminobutanoate + 2 H+ + NADH  (cytosol)
   Genes: WP_067020290.1 or WP_067020296.1

26. 4-aminobutyrate transaminase (ABTA), EC 2.6.1.19
   4-Aminobutanoate + 2-Oxoglutarate => L-Glutamate + Succinic semialdehyde  (cytosol)
   Genes: WP_067011888.1

27. Succinate-semialdehyde dehydrogenase (NAD) (SSALx), EC 1.2.1.24
   H2O + NAD+ + Succinic semialdehyde => 2 H+ + NADH + Succinate  (cytosol)
   Genes: WP_067017182.1 or WP_067017558.1 or WP_067018525.1

28. Succinate-semialdehyde dehydrogenase (NADP) (SSALy), EC 1.2.1.79
   H2O + NADP+ + Succinic semialdehyde => 2 H+ + NADPH + Succinate  (cytosol)
   Genes: WP_067011890.1 or WP_067017182.1 or WP_067017558.1 or WP_067018525.1 or WP_067019057.1 or WP_067020290.1

29. Aminopeptidase (pro-gly) (AMPTASEPG)
   H2O + L-Prolinylglycine => Glycine + L-Proline  (cytosol)
   Genes: WP_067017986.1 or WP_067018151.1 or WP_067020376.1

30. Arginine decarboxylase (ARGDCpp), EC 4.1.1.19
   L-Arginine + H+ => Agmatine + CO2  (periplasm)
   Genes: WP_067016232.1

31. Carbamoyl-phosphate synthase (glutamine-hydrolysing) (CBPS), EC 6.3.5.5
   2 ATP + L-Glutamine + H2O + Bicarbonate => 2 ADP + Carbamoyl phosphate + L-Glutamate + 2 H+ + Phosphate  (cytosol)
   Genes: WP_067020057.1 or WP_067020281.1 or WP_067020284.1 or (WP_067020281.1 and WP_067020284.1)

32. Glutathionylspermidine amidase (GSPMDA), EC 3.5.1.-, 3.5.1.78
   Glutathionylspermidine + H2O => Reduced glutathione + Spermidine  (cytosol)
   Genes: WP_067012163.1

33. Glutathionylspermidine synthetase (GSPMDS), EC 6.3.1.8, 6.3.1.9
   ATP + Reduced glutathione + Spermidine => ADP + Glutathionylspermidine + H+ + Phosphate  (cytosol)
   Genes: WP_067012163.1

Genes: WP_067011888.1, WP_067020290.1, WP_067020296.1, WP_067012576.1, WP_067014891.1, WP_067016722.1, WP_067020053.1, WP_083200934.1, WP_083200936.1, WP_067016431.1, WP_067017986.1, WP_067018151.1, WP_067020376.1, WP_067016232.1, WP_067017097.1, WP_067019558.1, WP_067012875.1, WP_067012877.1, WP_067020057.1, WP_067020281.1, WP_067020284.1, WP_067016212.1, WP_067020008.1, WP_067012163.1, WP_067017018.1, WP_067012743.1, WP_067014294.1, WP_067017759.1, WP_067011683.1, WP_067012519.1, WP_067012872.1, WP_083200947.1, WP_067012874.1, WP_067017182.1, WP_067017558.1, WP_067018525.1, WP_067011890.1, WP_067019057.1